Organism: Mus musculus (translated from human by orthology)
Evidence: text mining, prediction, high-throughput screens or automatic expansion of pathway diagrams; not curated as such by hand

Text-mined or predicted regulation:
1. Hand2 (Heart- and neural crest derivatives-expressed protein 2) represses transcription of [this gene product] [GEREDB; PMID 19254708]
2. Satb2 (DNA-binding protein SATB2) induces transcription of [this gene product] [GEREDB; PMID 21123581]
3. Transcription factors without a cited paper, each regulates transcription of [this gene product]: Egr1 [PAZAR, DoRothEA confidence D]; Mbd2 [ReMap, DoRothEA confidence D]; Suz12 [ENCODE-proximal]

Target: Slc18a3
Identifier: Q3TYJ1